Organism: Digitaria exilis
Source: MapMan bin assignment (PLAZA 5.0)

Biosynthesis (25):
Dexi4A01G0018110, Dexi4B01G0000840, Dexi6B01G0004570, Dexi6B01G0009640, Dexi9A01G0027760, Dexi3A01G0032110, Dexi4B01G0017690, Dexi2A01G0034100, Dexi8A01G0011760, Dexi9A01G0023830, Dexi9B01G0045110, Dexi4A01G0013810, DexiUA01G0023160, Dexi3B01G0033570, Dexi6A01G0004930, Dexi8A01G0011800, Dexi6A01G0014450, Dexi8A01G0011750, Dexi4A01G0000750, Dexi1A01G0025770, Dexi4B01G0013850, Dexi2B01G0011920, Dexi6A01G0011560, Dexi9B01G0026680, Dexi2A01G0012730

Modification and degradation (14):
Dexi1A01G0028250, Dexi1B01G0027230, Dexi3A01G0000980, Dexi3B01G0001120, Dexi3B01G0007310, Dexi4B01G0012670, Dexi5A01G0022420, Dexi5A01G0026770, Dexi5B01G0022650, Dexi5B01G0027000, Dexi8A01G0001020, Dexi8B01G0000960, Dexi9A01G0002540, Dexi9B01G0002290

MapMan bin: Cell wall organisation > hemicellulose > heteromannan
Identifier: 21.2.3
Parent bin: Cell wall organisation > hemicellulose
Child terms with annotated genes: Cell wall organisation > hemicellulose > heteromannan > biosynthesis (25); Cell wall organisation > hemicellulose > heteromannan > modification and degradation (14)
